Pathway: Neuroactive ligand-receptor interaction - Peromyscus leucopus (white-footed mouse)
KEGG pathway pleu04080
Organism: Peromyscus leucopus (white-footed mouse) (Eukaryotes > Animals > Mammals > Rodents)
Projected from a reference pathway through KEGG orthologs, so not all of it need apply to this organism.
Class: Environmental Information Processing > Signaling molecules and interaction

[Interactions and regulation (reference wiring, genes placed by orthology)]
  Acetylcholine activates Chrm1 group (Chrm1, Chrm2, Chrm3, Chrm4, Chrm5, 114697493 [CHRM5]).
  L-Adrenaline/L-Noradrenaline activates Adra1a group (Adra1a, Adra1b, Adra1d, Adra2a, Adra2b, Adra2c, Adrb1, Adrb2, Adrb3, 114702710 [ADRA1A]).
  Dopamine activates Drd1 group (Drd1, Drd2, Drd3, Drd4, Drd5).
  Ghrl activates Ghsr.
  Kiss1 activates Kiss1r.
  Pomc activates Mc2r/Mc4r.
  F2 group (F2, Plg, 114684455 [PRSS1_2_3], 114684457 [PRSS1_2_3], 114684458 [PRSS1_2_3], 114687311 [PRSS1_2_3], 114687312 [PRSS1_2_3], 114687313 [PRSS1_2_3], 114687315 [PRSS1_2_3], 114687316 [PRSS1_2_3], 114688084 [PRSS1_2_3], 114688085 [PRSS1_2_3], 114688086 [PRSS1_2_3], 114688087 [PRSS1_2_3], 114688091 [PRSS1_2_3], 114689373 [PRSS1_2_3], 114698002 [PRSS1_2_3], 114698003 [PRSS1_2_3], 114708764 [CTSG]) activates F2r group (F2r, F2rl1, F2rl2, F2rl3, 114702904 [F2R]).
  Uts2/Uts2b activates Uts2r.
  Avp activates Avpr1a/Avpr1b/Avpr2.
  Anandamide/2-Arachidonoylglycerol activates Cnr1/Cnr2.
  2-Acetyl-1-alkyl-sn-glycero-3-phosphocholine activates Ptafr.
  Adm group (Adm, Adm2, Iapp, 114697567 [CALC], 114697570 [CALC]) activates Calcr/Calcrl.
  Crh group (Crh, Ucn, Ucn2, Ucn3) activates Crhr1/Crhr2.
  Calcitonin activates Calcr/Calcrl.
  Slurp1 group (Slurp1, Lypd6, Lypd6b, Lynx1, 114704672 [SLURP2]) activates Chrna1 group (Chrna1, Chrna2, Chrna3, Chrna4, Chrna5, Chrna6, Chrna7, Chrna9, Chrna10, Chrnb1, Chrnb2, Chrnb4, Chrnd, Chrne, Chrng, 114708485 [CHRNB3]).
  N-Acetylaspartylglutamate activates Grin1 group (Grin1, Grin2a, Grin2b, Grin2c, Grin2d, Grin3a, Grin3b).
  4-Aminobutanoate activates Gabra4 group (Gabra4, Gabra3, Gabra2, Gabra6, Gabra1, Gabra5, Gabrb1, Gabrb2, Gabrb3, Gabrd, Gabre, Gabrg1, Gabrg2, Gabrg3, Gabrp, Gabrr1, Gabrr2, Gabrr3, Gabrq).
  Acetylcholine activates Chrna1 group.
  Serotonin activates Htr1d group (Htr1d, Htr1b, Htr1a, Htr1f, Htr2c, Htr2b, Htr2a, Htr4, Htr5a, Htr6, Htr7, 114680899 [HTR5]).
  Histamine activates Hrh1 group (Hrh1, Hrh2, Hrh3, Hrh4).
  Nmu/Nms activates Nmur1/Nmur2.
  Npff/Npvf activates Npffr1/Npffr2.
  Prlh activates Prlhr.
  Pmch activates Mchr1.
  Gnrh1 activates Gnrhr.
  Trh activates Trhr/114700964 [TRHR].
  Gip activates Gipr/114682341 [GIPR].
  Gcg activates Gcgr.
  Gcg activates Glp1r/Glp2r.
  ATP/UTP/ADP activates P2rx1 group (P2rx1, P2rx2, P2rx3, P2rx4, P2rx5, P2rx7, P2rx6).
  L-Glutamate activates Gria1 group (Gria1, Gria2, Gria3, Gria4, Grik1, Grik3, Grik4, Grik5, Grid1, Grid2, Grin1, Grin2a, Grin2b, Grin2c, Grin2d, Grin3a, Grin3b).
  L-Aspartate activates Gria1 group.
  L-Cysteate activates Gria1 group.
  L-Homocysteic acid activates Gria1 group.
  Apela activates Aplnr.
  Agt activates Agtr1/Agtr2/114701075 [AGTR1].
  Apln activates Aplnr.
  Npy group (Npy, Pyy, Ppy, 114689785 [NPY]) activates Npy1r group (Npy1r, Npy2r, Npy4r2, Npy5r, Gpr83, 114701587 [NPY6R], 114706490 [GPR83]).
  Npw/Npb activates Npbwr1.
  Nps activates Npsr1.
  Fshb/Cga activates Fshr.
  Cga/114684635 [LHB] activates Lhcgr.
  Tshb/Cga activates Tshr.
  Gpha2/Gphb5 activates Tshr.
  Melatonin activates Mtnr1a/Mtnr1b/Gpr50.
  1-Acyl-sn-glycerol 3-phosphate activates Lpar4 group (Lpar4, Lpar1, Lpar3, 114682879 [LPAR2], 114686692 [LPAR2]).
  Ghrh activates Ghrhr.
  Pth/Pth2 activates Pth1r/Pth2r.
  Adcyap1 activates Adcyap1r1.
  Glycine activates Glra1 group (Glra1, Glra2, Glra3, Glrb).
  beta-Alanine activates Glra1 group.
  Taurine activates Glra1 group.
  N-Arachidonyldopamine activates Trpv1.
  Nmb/Grp activates Nmbr/Grpr/Brs3.
  Kng1 activates Bdkrb1/Bdkrb2.
  C3 activates C3ar1.
  Bombesin activates Nmbr/Grpr/Brs3.
  Nts activates Ntsr1/Ntsr2.
  Pomc group (Pomc, Penk, Pdyn, Pnoc) activates Oprd1 group (Oprd1, Oprk1, Oprm1, Oprl1).
  Morphine activates Oprd1 group.
  Endomorphin-1/Endomorphin-2 activates Oprd1 group.
  Prostaglandin D2 activates Ptgdr.
  Prostaglandin E2 activates Ptger1 group (Ptger1, Ptger2, Ptger3, Ptger4).
  Sphingosine 1-phosphate/Sphinganine 1-phosphate activates S1pr1 group (S1pr1, S1pr3, S1pr2, S1pr4, S1pr5).
  Leukotriene B4 activates Ltb4r/Ltb4r2.
  Sct activates Sctr.
  Vip activates Vipr1.
  N-Oleoyldopamine activates Trpv1.
  Anandamide activates Trpv1.
  Porphyrin activates Tspo/Tspo2/114702156 [TSPO].
  Palmitoylethanolamide activates Trpv1.
  C5 activates C5ar1.
  Cck activates Cckar/Cckbr/114687227 [CCKBR].
  Vgf activates C3ar1.
  Lipoxin A4 activates Fpr1/Fpr2.
  Oxt activates Oxtr.
  Sst activates Sstr2 group (Sstr2, Sstr3, Sstr4, Sstr5, 114693397 [SSTR1], 114704047 [SSTR1]).
  Hcrt activates Hcrtr1/Hcrtr2.
  Prostaglandin F2alpha activates Ptgfr.
  Prostaglandin I2 activates Ptgir.
  Thromboxane A2 activates Tbxa2r.
  Agt activates 114691371 [MAS1].
  Rln3 group (Rln3, Insl3, Insl5, 114710857 [RLN1_2]) activates Rxfp1/Rxfp2/114710804 [RXFP3].
  L-Glutamate/L-Aspartate/L-Cysteate activates Grm1 group (Grm1, Grm2, Grm3, Grm4, Grm5, Grm6, Grm7, Grm8, 114689663 [GRM7], 114706111 [GRM8]).
  114690474 [GH] activates Ghr.
  Cortisol activates Nr3c1.
  Triiodothyronine/Thyroxine activates Thra/Thrb.
  Edn1/Edn2/Edn3 activates Ednra/Ednrb.
  Gal activates Galr1/Galr2/Galr3.
  Spx activates Galr1/Galr2/Galr3.
  Tac1/Tac4 activates Tacr1.
  Tac1 activates Tacr2.
  Tac3 activates Tacr3.
  Adenosine activates Adora1 group (Adora1, Adora2a, Adora2b, Adora3).
  ATP/UTP/ADP activates P2ry2 group (P2ry2, P2ry1, P2ry4, P2ry6, Lpar6, P2ry10, Lpar4, Gpr35, P2ry14, P2ry13, 114704899 [P2RY10]).
  Leukotriene C4/Leukotriene D4/Leukotriene E4 activates Cysltr1/Cysltr2.
  4-Aminobutanoate activates Gabbr1/Gabbr2/Gpr156.
  Lep activates Lepr.
  Prl group (Prl, 114701738 [PRL], 114701749 [PRL], 114701759 [PRL], 114701771 [PRL], 114701802 [PRL], 114701853 [PRL], 114701863 [PRL], 114701884 [PRL], 114702114 [PRL], 114702123 [PRL], 114702144 [PRL], 114702170 [PRL], 114702177 [PRL]) activates Prlr.
  Progesterone activates Pgrmc1/Pgrmc2.
  Progesterone activates Paqr9.
  Progesterone activates Pgrmc1/Pgrmc2.

[Genes]
  114684455: trypsin-4-like [K01312; EC 3.4.21.4]
  114684457: LOW QUALITY PROTEIN: trypsin-4-like [K01312; EC 3.4.21.4]
  114684458: cationic trypsin-like [K01312; EC 3.4.21.4]
  114687311: cationic trypsin-3 [K01312; EC 3.4.21.4]
  114687312: trypsin-4 [K01312; EC 3.4.21.4]
  114687313: trypsin-4-like [K01312; EC 3.4.21.4]
  114687315: trypsin-4-like [K01312; EC 3.4.21.4]
  114687316: trypsin-4 [K01312; EC 3.4.21.4]
  114688084: anionic trypsin-2-like [K01312; EC 3.4.21.4]
  114688085: anionic trypsin-2-like [K01312; EC 3.4.21.4]
  114688086: anionic trypsin-2-like [K01312; EC 3.4.21.4]
  114688087: anionic trypsin-2 [K01312; EC 3.4.21.4]
  114688091: anionic trypsin-2-like isoform X1 [K01312; EC 3.4.21.4]
  114689373: anionic trypsin-2-like [K01312; EC 3.4.21.4]
  114698002: anionic trypsin-2 [K01312; EC 3.4.21.4]
  114698003: trypsin-like [K01312; EC 3.4.21.4]
  F2 (114699696): prothrombin [K01313; EC 3.4.21.5]
  Plg (114691365): plasminogen [K01315; EC 3.4.21.7]
  114708764: cathepsin G [K01319; EC 3.4.21.20]
  Kng1 (114697109): kininogen-1 isoform X1 [K03898]
  F2r (114694648): proteinase-activated receptor 1 [K03914]
  114702904: coagulation factor II (thrombin) receptor [K03914]
  Bdkrb1 (114701888): LOW QUALITY PROTEIN: B1 bradykinin receptor [K03915]
  Bdkrb2 (114701887): B2 bradykinin receptor [K03916]
  C3 (114686534): complement C3 isoform X1 [K03990]
  C5 (114704700): complement C5 [K03994]
  C3ar1 (114683503): LOW QUALITY PROTEIN: C3a anaphylatoxin chemotactic receptor [K04009]
  C5ar1 (114681439): C5a anaphylatoxin chemotactic receptor 1 [K04010]
  Chrm1 (114683623): muscarinic acetylcholine receptor M1 [K04129]
  Chrm2 (114691013): muscarinic acetylcholine receptor M2 [K04130]
  Chrm3 (114685023): muscarinic acetylcholine receptor M3 isoform X1 [K04131]
  Chrm4 (114699703): muscarinic acetylcholine receptor M4 [K04132]
  Chrm5 (114683079): muscarinic acetylcholine receptor M5 [K04133]
  114697493: muscarinic acetylcholine receptor M5 [K04133]
  114702710: adrenergic receptor alpha-1A [K04135]
  Adra1a (114707299): LOW QUALITY PROTEIN: alpha-1A adrenergic receptor [K04135]
  Adra1b (114689830): alpha-1B adrenergic receptor [K04136]
  Adra1d (114699520): alpha-1D adrenergic receptor [K04137]
  Adra2a (114697053): adrenergic receptor alpha-2A [K04138]
  Adra2b (114709089): adrenergic receptor alpha-2B [K04139]
  Adra2c (114702047): adrenergic receptor alpha-2C [K04140]
  Adrb1 (114697069): beta-1 adrenergic receptor [K04141]
  Adrb2 (114707380): beta-2 adrenergic receptor [K04142]
  Adrb3 (114686807): beta-3 adrenergic receptor [K04143]
  Drd1 (114689474): D(1A) dopamine receptor [K04144]
  Drd2 (114690236): D(2) dopamine receptor isoform X1 [K04145]
  Drd3 (114694979): D(3) dopamine receptor [K04146]
  Drd4 (114695121): D(4) dopamine receptor [K04147]
  Hrh1 (114689626): histamine H1 receptor [K04149]
  Hrh2 (114689472): histamine H2 receptor [K04150]
  Hrh3 (114704208): histamine receptor H3 [K04151]
  Hrh4 (114698179): histamine receptor H4 [K04152]
  Htr1d (114697218): 5-hydroxytryptamine receptor 1D [K04153]
  Htr1b (114700261): 5-hydroxytryptamine receptor 1B [K04153]
  Htr1a (114703320): 5-hydroxytryptamine receptor 1A [K04153]
  Htr1f (114709053): 5-hydroxytryptamine receptor 1F [K04153]
  Htr2c (114684055): 5-hydroxytryptamine receptor 2C [K04157]
  Htr2b (114697869): 5-hydroxytryptamine receptor 2B [K04157]
  Htr2a (114698802): 5-hydroxytryptamine receptor 2A [K04157]
  Htr4 (114707407): 5-hydroxytryptamine receptor 4 isoform X1 [K04160]
  114680899: 5-hydroxytryptamine receptor 5 [K04161]
  Htr5a (114689772): 5-hydroxytryptamine receptor 5A [K04161]
  Htr6 (114697181): 5-hydroxytryptamine receptor 6 [K04162]
  Htr7 (114702429): 5-hydroxytryptamine receptor 7 isoform X1 [K04163]
  Agtr1 (114686251): type-1 angiotensin II receptor [K04166]
  114701075: angiotensin II receptor type 1 [K04166]
  Agtr2 (114682187): type-2 angiotensin II receptor [K04167]
  Nmbr (114686861): neuromedin B receptor [K04168]
  Grpr (114705722): gastrin-releasing peptide receptor [K04169]
  Brs3 (114707229): bombesin receptor subtype-3 [K04170]
  Fpr1 (114685191): fMet-Leu-Phe receptor [K04172]
  Fpr2 (114685192): N-formyl peptide receptor 2 [K04173]
  Aplnr (114710102): apelin receptor [K04174]
  Cckar (114690908): LOW QUALITY PROTEIN: cholecystokinin receptor type A [K04194]
  Cckbr (114683830): LOW QUALITY PROTEIN: gastrin/cholecystokinin type B receptor [K04195]
  114687227: cholecystokinin B receptor [K04195]
  Ednra (114709202): endothelin-1 receptor [K04197]
  Ednrb (114690208): endothelin receptor type B [K04198]
  Mc2r (114690210): LOW QUALITY PROTEIN: adrenocorticotropic hormone receptor [K04200]
  Mc4r (114682350): melanocortin 4 receptor [K04202]
  Npy1r (114703128): neuropeptide Y receptor type 1 [K04204]
  Npy2r (114700500): neuropeptide Y receptor type 2 [K04205]
  Npy4r2 (114699316): neuropeptide Y receptor type 4 [K04206]
  Npy5r (114703129): neuropeptide Y receptor type 5 [K04207]
  114701587: neuropeptide Y receptor type 6 [K04208]
  Gpr83 (114685009): G protein-coupled receptor 83 [K04210]
  114706490: G protein-coupled receptor 83 [K04210]
  Ntsr1 (114704200): LOW QUALITY PROTEIN: neurotensin receptor type 1 [K04211]
  Ntsr2 (114698834): neurotensin receptor 2 [K04212]
  Oprd1 (114705668): delta-type opioid receptor [K04213]
  Oprk1 (114686445): kappa-type opioid receptor [K04214]
  Oprm1 (114680886): mu-type opioid receptor [K04215]
  Oprl1 (114704149): nociceptin receptor [K04216]
  114693397: somatostatin receptor 1 [K04217]
  114704047: somatostatin receptor 1 [K04217]
  Sstr2 (114690464): somatostatin receptor type 2 [K04218]
  Sstr3 (114694230): somatostatin receptor type 3 [K04219]
  Sstr4 (114701695): somatostatin receptor 4 [K04220]
  Sstr5 (114681262): somatostatin receptor type 5 [K04221]
  Tacr1 (114694432): substance-P receptor [K04222]
  Tacr2 (114704727): substance-K receptor [K04223]
  Tacr3 (114683100): neuromedin-K receptor [K04224]
  Avpr1a (114693288): vasopressin V1a receptor [K04226]
  Avpr1b (114698040): vasopressin V1b receptor [K04227]
  Avpr2 (114706212): vasopressin V2 receptor [K04228]
  Oxtr (114689586): oxytocin receptor [K04229]
  Galr1 (114696274): galanin receptor 1 [K04230]
  Galr2 (114707076): galanin receptor 2 [K04231]
  Galr3 (114694247): galanin receptor 3 [K04232]
  F2rl1 (114694697): proteinase-activated receptor 2 [K04234]
  F2rl2 (114694650): coagulation factor II (thrombin) receptor-like 2 [K04235]
  F2rl3 (114709559): proteinase-activated receptor 4 [K04236]
  Hcrtr1 (114705660): hypocretin (orexin) receptor 1 [K04238]
  Hcrtr2 (114690259): hypocretin (orexin) receptor 2 [K04239]
  Npffr1 (114704748): neuropeptide FF receptor 1 [K04240]
  Uts2r (114703960): urotensin 2 receptor [K04241]
  Fshr (114709331): follicle stimulating hormone receptor [K04247]
  Lhcgr (114709320): lutropin-choriogonadotropic hormone receptor [K04248]
  Tshr (114698925): thyrotropin receptor [K04249]
  Ptger1 (114688217): prostaglandin E2 receptor EP1 subtype [K04258]
  Ptger2 (114696004): prostaglandin E2 receptor EP2 subtype [K04259]
  Ptger3 (114707610): prostaglandin E2 receptor EP3 subtype isoform X1 [K04260]
  Ptger4 (114697342): prostaglandin E2 receptor EP4 subtype [K04261]
  Ptgfr (114699837): LOW QUALITY PROTEIN: prostaglandin F2-alpha receptor [K04262]
  Ptgir (114681428): prostacyclin receptor [K04263]
  Tbxa2r (114688368): LOW QUALITY PROTEIN: thromboxane A2 receptor [K04264]
  Adora1 (114698103): adenosine receptor A1 isoform X1 [K04265]
  Adora2a (114696483): adenosine receptor A2a [K04266]
  Adora2b (114682956): adenosine receptor A2b [K04267]
  Adora3 (114707271): adenosine receptor A3 [K04268]
  P2ry2 (114698735): P2Y purinoceptor 2 [K04269]
  P2ry1 (114707768): P2Y purinoceptor 1 [K04270]
  P2ry4 (114703187): P2Y purinoceptor 4 [K04271]
  P2ry6 (114698734): P2Y purinoceptor 6 [K04272]
  Lpar6 (114698794): lysophosphatidic acid receptor 6 [K04273]
  114704899: P2Y purinoceptor 10 [K04274]
  P2ry10 (114704900): P2Y purinoceptor 10 [K04274]
  Lpar4 (114704891): lysophosphatidic acid receptor 4 [K04275]
  Gpr35 (114707806): C-X-C chemokine receptor type 8 [K04276]
  Cnr1 (114695438): LOW QUALITY PROTEIN: cannabinoid receptor 1 [K04277]
  Cnr2 (114697233): cannabinoid receptor 2 [K04278]
  Ptafr (114705956): platelet-activating factor receptor [K04279]
  Gnrhr (114709126): gonadotropin-releasing hormone receptor isoform X1 [K04280]
  Trhr (114692272): thyrotropin-releasing hormone receptor [K04282]
  114700964: thyrotropin-releasing hormone receptor [K04282]
  Ghsr (114697543): growth hormone secretagogue receptor type 1 [K04284]
  Mtnr1a (114701146): melatonin receptor type 1A [K04285]
  Mtnr1b (114696348): melatonin receptor type 1B [K04286]
  Gpr50 (114686696): G protein-coupled receptor 50 [K04287]
  S1pr1 (114682445): sphingosine 1-phosphate receptor 1 [K04288]
  Lpar1 (114683458): lysophosphatidic acid receptor 1 isoform X1 [K04289]
  S1pr3 (114689490): sphingosine 1-phosphate receptor 3 [K04290]
  114682879: lysophosphatidic acid receptor 2 [K04291]
  114686692: lysophosphatidic acid receptor 2 [K04291]
  S1pr2 (114695204): sphingosine 1-phosphate receptor 2 [K04292]
  S1pr4 (114688165): sphingosine 1-phosphate receptor 4 [K04293]
  Lpar3 (114698275): lysophosphatidic acid receptor 3 [K04294]
  S1pr5 (114695217): sphingosine 1-phosphate receptor 5 [K04295]
  Ltb4r (114708703): leukotriene B4 receptor 1 [K04296]
  Ltb4r2 (114708702): leukotriene B4 receptor 2 [K04297]
  P2ry14 (114701966): P2Y purinoceptor 14 [K04299]
  114691371: proto-oncogene Mas [K04303]
  Rxfp1 (114700484): relaxin receptor 1 isoform X1 [K04306]
  Rxfp2 (114699157): relaxin receptor 2 [K04307]
  Prlhr (114701071): prolactin releasing hormone receptor [K04314]
  Mchr1 (114694293): melanin-concentrating hormone receptor 1 [K04320]
  Cysltr1 (114704889): cysteinyl leukotriene receptor 1 [K04322]
  Cysltr2 (114698790): cysteinyl leukotriene receptor 2 [K04323]
  Ptgdr (114696058): prostaglandin D2 receptor [K04332]
  Calcr (114693441): calcitonin receptor [K04576]
  Calcrl (114701610): calcitonin gene-related peptide type 1 receptor [K04577]
  Crhr1 (114702275): corticotropin-releasing factor receptor 1 isoform X1 [K04578]
  Crhr2 (114689707): corticotropin-releasing factor receptor 2 isoform X1 [K04579]
  114682341: gastric inhibitory polypeptide receptor [K04580]
  Gipr (114709903): gastric inhibitory polypeptide receptor [K04580]
  Glp1r (114703992): glucagon-like peptide 1 receptor [K04581]
  Glp2r (114693228): glucagon-like peptide 2 receptor [K04582]
  Gcgr (114680633): glucagon receptor [K04583]
  Ghrhr (114689790): growth hormone-releasing hormone receptor [K04584]
  Pth1r (114705245): parathyroid hormone receptor 1 [K04585]
  Pth2r (114705071): parathyroid hormone receptor 2 [K04586]
  Adcyap1r1 (114689701): pituitary adenylate cyclase-activating polypeptide type I receptor isoform X1 [K04587]
  Sctr (114709940): secretin receptor [K04588]
  Vipr1 (114707647): vasoactive intestinal peptide receptor 1 [K04589]
  Grm1 (114686464): metabotropic glutamate receptor 1 isoform X1 [K04603]
  Grm5 (114682737): metabotropic glutamate receptor 5 isoform X1 [K04604]
  Grm2 (114710951): metabotropic glutamate receptor 2 [K04605]
  Grm3 (114687478): metabotropic glutamate receptor 3 [K04606]
  Grm4 (114706110): metabotropic glutamate receptor 4 [K04607]
  Grm6 (114687572): LOW QUALITY PROTEIN: metabotropic glutamate receptor 6 [K04608]
  114689663: metabotropic glutamate receptor 7 [K04609]
  Grm7 (119086105): metabotropic glutamate receptor 7 [K04609]
  Grm8 (114682535): metabotropic glutamate receptor 8 isoform X1 [K04610]
  114706111: metabotropic glutamate receptor 8 [K04610]
  Gabbr1 (114682700): gamma-aminobutyric acid type B receptor subunit 1 isoform X1 [K04615]
  Gabbr2 (114702349): LOW QUALITY PROTEIN: gamma-aminobutyric acid type B receptor subunit 2 [K04615]
  Gpr156 (114710727): gamma-aminobutyric acid type B receptor-like [K04617]
  Chrna1 (114700799): acetylcholine receptor subunit alpha [K04803]
  Chrna2 (114707318): nicotinic acetylcholine receptor alpha-2 [K04804]
  Chrna3 (114690302): neuronal acetylcholine receptor subunit alpha-3 isoform X1 [K04805]
  Chrna4 (114704184): LOW QUALITY PROTEIN: neuronal acetylcholine receptor subunit alpha-4 [K04806]
  Chrna5 (114690301): nicotinic acetylcholine receptor alpha-5 [K04807]
  Chrna6 (114708487): LOW QUALITY PROTEIN: neuronal acetylcholine receptor subunit alpha-6 [K04808]
  Chrna7 (114695505): neuronal acetylcholine receptor subunit alpha-7 [K04809]
  Chrna9 (114702001): neuronal acetylcholine receptor subunit alpha-9 [K04810]
  Chrna10 (114706614): nicotinic acetylcholine receptor alpha-10 [K04811]
  Chrnb1 (114693185): nicotinic acetylcholine receptor beta-1 [K04812]
  Chrnb2 (114707959): LOW QUALITY PROTEIN: neuronal acetylcholine receptor subunit beta-2 [K04813]
  114708485: nicotinic acetylcholine receptor beta-3 [K04814]
  Chrnb4 (114690303): neuronal acetylcholine receptor subunit beta-4 [K04815]
  Chrnd (114697831): nicotinic acetylcholine receptor delta [K04816]
  Chrne (114687560): nicotinic acetylcholine receptor epsilon [K04817]
  Chrng (114697832): nicotinic acetylcholine receptor gamma [K04818]
  Nmur1 (114697822): neuromedin U receptor 1 [K05052]
  Nmur2 (114700416): neuromedin U receptor 2 [K05053]
  Lepr (114693727): leptin receptor isoform X1 [K05062]
  Ghr (114697329): growth hormone receptor isoform X2 [K05080]
  Prlr (114710798): prolactin receptor isoform X1 [K05081]
  Gabra4 (114687010): gamma-aminobutyric acid receptor subunit alpha-4 isoform X1 [K05175]
  Gabra3 (114687433): gamma-aminobutyric acid receptor subunit alpha-3 [K05175]
  Gabra2 (114687634): gamma-aminobutyric acid receptor subunit alpha-2 isoform X1 [K05175]
  Gabra6 (114689843): gamma-aminobutyric acid receptor subunit alpha-6 isoform X1 [K05175]
  Gabra1 (114689844): gamma-aminobutyric acid receptor subunit alpha-1 isoform X1 [K05175]
  Gabra5 (114710495): gamma-aminobutyric acid receptor subunit alpha-5 [K05175]
  Gabrb1 (114687296): gamma-aminobutyric acid receptor subunit beta-1 [K05181]
  Gabrb2 (114689842): gamma-aminobutyric acid receptor subunit beta-2 isoform X1 [K05181]
  Gabrb3 (114710497): gamma-aminobutyric acid receptor subunit beta-3 isoform X1 [K05181]
  Gabrd (114708256): gamma-aminobutyric acid receptor subunit delta [K05184]
  Gabre (114689530): gamma-aminobutyric acid receptor subunit epsilon [K05185]
  Gabrg1 (114687896): gamma-aminobutyric acid receptor subunit gamma-1 [K05186]
  Gabrg2 (114689845): gamma-aminobutyric acid receptor subunit gamma-2 isoform X1 [K05186]
  Gabrg3 (114710496): gamma-aminobutyric acid receptor subunit gamma-3 [K05186]
  Gabrp (114710654): gamma-aminobutyric acid receptor subunit pi [K05189]
  Gabrr1 (114695430): gamma-aminobutyric acid receptor subunit rho-1 [K05190]
  Gabrr2 (114695452): gamma-aminobutyric acid receptor subunit rho-2 [K05190]
  Gabrr3 (114700027): gamma-aminobutyric acid receptor subunit rho-3 [K05190]
  Gabrq (114688173): gamma-aminobutyric acid receptor subunit theta isoform X1 [K05192]
  Glra1 (114700415): glycine receptor alpha-1 [K05193]
  Glra2 (114702927): glycine receptor alpha-2 [K05194]
  Glra3 (114685975): glycine receptor alpha-3 [K05195]
  Glrb (114700490): glycine receptor beta [K05196]
  Gria1 (114700418): glutamate receptor 1 isoform X1 [K05197]
  Gria2 (114700488): glutamate receptor 2 isoform X1 [K05198]
  Gria3 (114701514): glutamate receptor 3 isoform X1 [K05199]
  Gria4 (114709268): glutamate receptor 4 isoform X1 [K05200]
  Grik1 (114697669): glutamate receptor ionotropic, kainate 1 isoform X1 [K05201]
  Grik3 (114704289): LOW QUALITY PROTEIN: glutamate receptor ionotropic, kainate 3 [K05203]
  Grik4 (114691148): glutamate receptor ionotropic, kainate 4 [K05204]
  Grik5 (114685364): glutamate receptor ionotropic, kainate 5 [K05205]
  Grid1 (114699326): glutamate receptor delta-1 subunit [K05206]
  Grid2 (114700902): glutamate receptor delta-2 subunit [K05207]
  Grin1 (114692778): glutamate receptor ionotropic, NMDA 1 isoform X1 [K05208]
  Grin2a (114695532): glutamate receptor ionotropic, NMDA 2A [K05209]
  Grin2b (114695020): glutamate receptor ionotropic, NMDA 2B [K05210]
  Grin2c (114707044): glutamate receptor ionotropic, NMDA 2C isoform X2 [K05211]
  Grin2d (114684718): glutamate receptor ionotropic, NMDA 2D [K05212]
  Grin3a (114686569): glutamate receptor ionotropic, NMDA 3A [K05213]
  Grin3b (114684093): LOW QUALITY PROTEIN: glutamate receptor ionotropic, NMDA 3B [K05214]
  P2rx1 (114706354): P2X purinoceptor 1 isoform X1 [K05215]
  P2rx2 (114682911): P2X purinoceptor 2 isoform X2 [K05216]
  P2rx3 (114710135): P2X purinoceptor 3 [K05217]
  P2rx4 (114704556): P2X purinoceptor 4 isoform X1 [K05218]
  P2rx5 (114706341): P2X purinoceptor 5 isoform X1 [K05219]
  P2rx7 (114704557): P2X purinoceptor 7 isoform X1 [K05220]
  P2rx6 (114688144): P2X purinoceptor 6 isoform X1 [K05221]
  Trpv1 (114706355): transient receptor potential cation channel subfamily V member 1 [K05222]
  Nmb (114696200): neuromedin-B isoform X1 [K05223]
  Grp (114685963): gastrin-releasing peptide [K05224]
  Apln (114705480): apelin [K05225]
  Cck (114686715): cholecystokinin isoform X1 [K05226]
  Edn3 (114682024): endothelin-3 isoform X1 [K05227]
  Pomc (114697442): pro-opiomelanocortin [K05228]
  Pmch (114700596): pro-MCH [K05229]
  114689785: pro-neuropeptide Y-like [K05232]
  Npy (114709023): pro-neuropeptide Y [K05232]
  Pyy (114702186): peptide YY [K05233]
  Ppy (114702195): LOW QUALITY PROTEIN: pancreatic prohormone [K05234]
  Nts (114702915): neurotensin/neuromedin N [K05235]
  Sst (114697089): somatostatin [K05237]
  Tac1 (114693461): protachykinin-1 isoform X1 [K05239]
  Tac3 (114704777): tachykinin-3 [K05240]
  Tac4 (114692905): tachykinin-4 [K05241]
  Avp (114699463): LOW QUALITY PROTEIN: vasopressin-neurophysin 2-copeptin [K05242]
  Oxt (114699464): LOW QUALITY PROTEIN: oxytocin-neurophysin 1 [K05243]
  Gal (114695268): galanin peptides [K05244]
  Hcrt (114682834): orexin [K05246]
  Npff (114696621): pro-FMRFamide-related neuropeptide FF [K05247]
  Uts2 (114702598): urotensin-2 [K05248]
  Nmu (114689759): neuromedin-U isoform X1 [K05249]
  Fshb (114702097): LOW QUALITY PROTEIN: follitropin subunit beta [K05250]
  Tshb (114698552): thyrotropin subunit beta [K05251]
  Gnrh1 (114702701): progonadoliberin-1 [K05252]
  Trh (114682104): thyrotropin releasing hormone [K05253]
  Ghrl (114689620): appetite-regulating hormone isoform X1 [K05254]
  Crh (114690135): corticoliberin [K05256]
  Ucn2 (114705169): urocortin-2 [K05257]
  Ucn3 (114708748): urocortin-3 [K05257]
  Gip (114692978): gastric inhibitory polypeptide [K05258]
  Gcg (114703771): pro-glucagon [K05259]
  Ghrh (114681837): somatoliberin [K05260]
  Pth (114697572): LOW QUALITY PROTEIN: parathyroid hormone [K05261]
  Adcyap1 (114696421): pituitary adenylate cyclase-activating polypeptide isoform X1 [K05262]
  Sct (114695099): secretin [K05263]
  Vip (114707483): VIP peptides isoform X1 [K05264]
  Mlnr (114698811): motilin receptor [K05266]
  Npb (114680611): neuropeptide B isoform X1 [K05267]
  Npbwr1 (114684046): neuropeptides B/W receptor 1 [K05268]
  Prlh (114700708): prolactin-releasing peptide [K05269]
  Lep (114691117): leptin [K05424]
  114690474: somatotropin [K05438]
  Prl (114701721): prolactin [K05439]
  114701738: prolactin-3D4-like isoform X1 [K05439]
  114701749: prolactin-3D1-like [K05439]
  114701759: prolactin-3D4-like isoform X1 [K05439]
  114701771: prolactin-3D1-like isoform X1 [K05439]
  114701802: LOW QUALITY PROTEIN: prolactin-like [K05439]
  114701853: prolactin-2A1-like [K05439]
  114701863: prolactin-2C5-like [K05439]
  114701884: prolactin-5A1-like [K05439]
  114702114: prolactin-6A1-like isoform X1 [K05439]
  114702123: LOW QUALITY PROTEIN: prolactin-6A1-like [K05439]
  114702144: prolactin-7D1-like [K05439]
  114702170: prolactin-7C1-like isoform X1 [K05439]
  114702177: LOW QUALITY PROTEIN: prolactin-5A1-like [K05439]
  Thra (114707015): thyroid hormone receptor alpha [K05547]
  Tspo (114682770): translocator protein [K05770]
  Tspo2 (114685338): translocator protein 2 [K05770]
  114702156: LOW QUALITY PROTEIN: translocator protein 2 [K05770]
  Nr3c1 (114684894): glucocorticoid receptor [K05771]
  Drd5 (114702090): D(1B) dopamine receptor [K05840]
  Iapp (114700297): islet amyloid polypeptide [K08039]
  Thrb (114697420): thyroid hormone receptor beta isoform X1 [K08362]
  Kiss1r (114684115): KISS1 receptor [K08374]
  Npffr2 (114689571): neuropeptide FF receptor 2 [K08375]
  Npsr1 (114695302): neuropeptide S receptor [K08376]
  P2ry13 (114701967): P2Y purinoceptor 13 [K08388]
  114710804: relaxin family peptide receptor 3 [K08397]
  114684635: lutropin subunit beta [K08521]
  Cga (114699415): glycoprotein hormones alpha chain [K08522]
  Agt (114707150): angiotensinogen [K09821]
  114697567: calcitonin gene-related peptide 1 isoform X2 [K12332]
  114697570: calcitonin gene-related peptide 2-like isoform X1 [K12332]
  Adm (114697578): pro-adrenomedullin [K12333]
  Pdyn (114699482): proenkephalin-B [K15840]
  Edn1 (114692100): endothelin-1 [K16366]
  Edn2 (114704915): endothelin-2 [K16367]
  Pgrmc1 (114705426): membrane-associated progesterone receptor component 1 [K17278]
  Pgrmc2 (114710767): membrane-associated progesterone receptor component 2 [K17278]
  Penk (114710225): proenkephalin-A [K18832]
  114710857: LOW QUALITY PROTEIN: prorelaxin 1-like [K21998]
  Insl3 (114687949): insulin-like 3 [K21999]
  Rln3 (114684169): relaxin-3 [K22000]
  Insl5 (114707479): insulin-like peptide INSL5 [K22001]
  Kiss1 (114698043): metastasis-suppressor KiSS-1 [K23140]
  Npw (114680773): neuropeptide W [K23141]
  Ucn (114696766): urocortin [K23142]
  Pth2 (114687159): tuberoinfundibular peptide of 39 residues [K23143]
  Slurp1 (114704649): secreted Ly-6/uPAR-related protein 1 [K23681]
  114704672: secreted Ly-6/uPAR-related protein 2 [K23682]
  Uts2b (114697122): urotensin-2B [K24267]
  Adm2 (114693085): protein ADM2 [K25343]
  Apela (114682448): apelin receptor early endogenous ligand [K25355]
  Lypd6 (114699626): Ly-6/uPAR domain-containing protein 6 [K25367]
  Lypd6b (114699720): Ly-6/uPAR domain-containing protein 6B [K25368]
  Lynx1 (114704671): Ly-6/neurotoxin-like protein 1 [K25369]
  Gpha2 (114682089): glycoprotein hormone alpha-2 [K25483]
  Gphb5 (114684637): glycoprotein hormone beta-5 [K25484]
  Nms (114690858): neuromedin-S [K25690]
  Nps (114694901): neuropeptide S [K25691]
  Npvf (114709016): LOW QUALITY PROTEIN: pro-FMRFamide-related neuropeptide VF [K25692]
  Qrfp (114703832): orexigenic neuropeptide QRFP [K25693]
  Spx (114700289): spexin [K25694]
  Vgf (114710325): neurosecretory protein VGF [K25695]
  Pnoc (114707307): prepronociceptin isoform X1 [K25696]
  Paqr9 (114690964): membrane progestin receptor epsilon [K26170]
  Ogfrl1 (114692325): opioid growth factor receptor [K27951]
  Ogfr (114704197): opioid growth factor receptor [K27951]
